XMP biosynthesis via de novo pathway in Alteromonas hispanica

Class: Purine metabolism. Proteins placed by automatic annotation (unreviewed entries).

Sub-pathway: XMP from IMP
Step 1 of 1: IMP dehydrogenase (EC 1.1.1.205). Genes: guaB (GTW09_08385, A0A6L9MUS3)
  IMP + NAD(+) + H2O = XMP + NADH + H(+) [RHEA:11708]
